Menaquinone biosynthesis in Hymenobacter gelipurpurascens

Class: Quinol/quinone metabolism. Proteins placed by automatic annotation (unreviewed entries).

Sub-pathway: menaquinol from 1,4-dihydroxy-2-naphthoate
Step 1 of 2: 1,4-dihydroxy-2-naphthoate polyprenyltransferase (EC 2.5.1.74). Genes: menA (SAMN06265337_0023, A0A212SZS9)
  an all-trans-polyprenyl diphosphate + 1,4-dihydroxy-2-naphthoate + H(+) = a 2-demethylmenaquinol + CO2 + diphosphate [RHEA:26478]
Step 2 of 2: demethylmenaquinone methyltransferase (EC 2.1.1.163). Genes: menG (SAMN06265337_1066, A0A212TEB1)
  a 2-demethylmenaquinol + S-adenosyl-L-methionine = a menaquinol + S-adenosyl-L-homocysteine + H(+) [RHEA:42640]

Not placed at a step:
Member: 2-succinyl-5-enolpyruvyl-6-hydroxy-3-cyclohexene-1-carboxylic-acid synthase (EC 2.2.1.9). Genes: menD (SAMN06265337_0102, A0A212T0X0)
  isochorismate + 2-oxoglutarate + H(+) = 5-enolpyruvoyl-6-hydroxy-2-succinyl-cyclohex-3-ene-1-carboxylate + CO2 [RHEA:25593]
Member: 1,4-dihydroxy-2-naphthoyl-CoA synthase (EC 4.1.3.36). Genes: menB (SAMN06265337_0101, A0A212T0W8)
  2-succinylbenzoyl-CoA + H(+) = 1,4-dihydroxy-2-naphthoyl-CoA + H2O [RHEA:26562]
